FoF1-type ATP synthase in Microlunatus phosphovorus NM-1

Genome GCF_000270245.1 (Actinomycetota); 9 of 12 orthologous groups present.

- AtpA, FoF1-type ATP synthase, alpha subunit (COG0056; EC 7.1.2.2): MLP_RS14555 (WP_013863895.1, 544 aa)
  ATP + H2O + 4 H(+)(in) = ADP + phosphate + 5 H(+)(out)
- AtpD, FoF1-type ATP synthase, beta subunit (COG0055; EC 7.1.2.2): MLP_RS14545 (WP_013863893.1, 484 aa)
  ATP + H2O + 4 H(+)(in) = ADP + phosphate + 5 H(+)(out)
- AtpG, FoF1-type ATP synthase, gamma subunit (COG0224; EC 7.1.2.2): MLP_RS14550 (WP_013863894.1, 304 aa)
  ATP + H2O + 4 H(+)(in) = ADP + phosphate + 5 H(+)(out)
- AtpH, FoF1-type ATP synthase, delta subunit (COG0712; EC 7.1.2.2): MLP_RS14560 (WP_013863896.1, 264 aa)
  ATP + H2O + 4 H(+)(in) = ADP + phosphate + 5 H(+)(out)
- AtpC, FoF1-type ATP synthase, epsilon subunit (COG0355; EC 7.1.2.2): MLP_RS14540 (WP_013863892.1, 134 aa)
  ATP + H2O + 4 H(+)(in) = ADP + phosphate + 5 H(+)(out)
- AtpB, FoF1-type ATP synthase, membrane subunit a (COG0356; EC 7.1.2.2): MLP_RS14575 (WP_013863899.1, 271 aa)
  ATP + H2O + 4 H(+)(in) = ADP + phosphate + 5 H(+)(out)
- AtpF, FoF1-type ATP synthase, membrane subunit b or b' (COG0711; EC 7.1.2.2): MLP_RS14565 (WP_013863897.1, 181 aa), MLP_RS24900 (WP_013865995.1, 1098 aa)
  ATP + H2O + 4 H(+)(in) = ADP + phosphate + 5 H(+)(out)
- AtpE, FoF1-type ATP synthase, membrane subunit c/Archaeal/vacuolar-type H+-ATPase, subunit K (COG0636; EC 7.1.2.2): MLP_RS14570 (WP_041792454.1, 75 aa)
  ATP + H2O + 4 H(+)(in) = ADP + phosphate + 5 H(+)(out)
- AtpZ, FoF1-type ATP synthase AtpZ/Atp1/AtpQ subunit, putative Ca2+/Mg2+ transporter (COG5336; EC 7.1.2.2): MLP_RS14580 (WP_231851317.1, 97 aa)
  ATP + H2O + 4 H(+)(in) = ADP + phosphate + 5 H(+)(out)
Not found in this genome: AtpI (COG3312), Atp1 (COG5756), AtpR (COG5757)
